AGORA2 Edwardsiella tarda EIB202: Folate metabolism
Organism: Edwardsiella tarda EIB202
30 reactions and 34 genes.

1. 4-amino-4-deoxychorismate synthase (ADCS), EC 2.6.1.85
   chorismate + L-glutamine => 4-amino-4-deoxychorismate + L-glutamate  (cytosol)
   Genes: 498217.4.1695_22.peg or 498217.4.3001_21.peg

2. 4-aminobenzoate synthase (ADCL), EC 4.1.3.38
   4-amino-4-deoxychorismate => 4-Aminobenzoate + H+ + Pyruvate  (cytosol)
   Genes: 498217.4.1932.peg

3. dihydropteroate synthase (DHPS), EC 2.5.1.15
   2-Amino-4-hydroxy-6-hydroxymethyl-7,8-dihydropteridine + 4-Aminobenzoate => Dihydropteroate + H2O  (cytosol)
   Genes: (ETAE_RS01910 or folP [WP_012847274.1]) or aroA [WP_012849009.1]

4. dihydrofolate synthase (DHFS), EC 6.3.2.12
   ATP + Dihydropteroate + L-glutamate => ADP + 7,8-Dihydrofolate + H+ + phosphate  (cytosol)
   Genes: 498217.4.2219_11_19.peg

5. dihydrofolate reductase (DHFOR2), EC 1.5.1.3
   7,8-Dihydrofolate + NADP+ <=> Folate + NADPH  (cytosol)
   Genes: ETAE_RS08245 or (ETAE_RS02885 or folA [WP_012847468.1])

6. Dihydrofolate Reductase (DHFR), EC 1.5.1.3
   7,8-Dihydrofolate + H+ + NADPH <=> NADP+ + 5,6,7,8-Tetrahydrofolate  (cytosol)
   Genes: 498217.4.557_12.peg

7. 5-Formyltetrahydrofolate:L-glutamate N-formiminotransferase (5MTHFGLUNFT)
   5-formyltetrahydrofolate(2-) + L-glutamate <=> H+ + N-Formyl-L-glutamate + 5,6,7,8-Tetrahydrofolate  (cytosol)
   Genes: fmt [WP_012850010.1] or ETAE_RS14905

8. TetrahydrofolateL-glutamate gamma-ligase (ADP-forming) (FPGS_tm), EC 6.3.2.17
   ATP + L-glutamate + 5,6,7,8-Tetrahydrofolate => ADP + H+ + phosphate + Tetrahydrofolyl-[Glu](2)  (cytosol)
   Genes: 498217.4.2219_11_19.peg

9. Formate-Tetrahydrofolate Ligase (FTHFL), EC 6.3.2.17
   ATP + Formate + 5,6,7,8-Tetrahydrofolate => 10-Formyltetrahydrofolate + ADP + phosphate  (cytosol)
   Genes: L1P05_RS08300 [WP_012848544.1] or ETAE_RS08025

10. Folylpolyglutamate Synthetase (10Fthf) (FPGS7), EC 6.3.2.17
   10-Formyltetrahydrofolate + ATP + 4 L-glutamate => 10-formyltetrahydrofolate-[Glu](5) + ADP + 3 H2O + H+ + phosphate  (cytosol)
   Genes: ETAE_RS11160 and ETAE_RS11160

11. formyltetrahydrofolate deformylase (FTHFD), EC 3.5.1.10
   10-Formyltetrahydrofolate + H2O => Formate + H+ + 5,6,7,8-Tetrahydrofolate  (cytosol)
   Genes: ETAE_RS07080 or purU [WP_012848352.1]

12. Glutamate formiminotransferase (EC 2.1.2.5) @ Glutamate formyltransferase (GLUFORT)
   5-Formiminotetrahydrofolate + L-glutamate <=> N-Formimidoyl-L-glutamate + H+ + 5,6,7,8-Tetrahydrofolate  (cytosol)
   Genes: ETAE_RS14905 or fmt [WP_012850010.1]

13. Glycine Cleavage System (GLYCL), EC 2.1.2.10
   Glycine + NAD+ + 5,6,7,8-Tetrahydrofolate => CO2 + 5,10-Methylenetetrahydrofolate + NADH + Ammonium  (cytosol)
   Genes: purN [WP_012847949.1] or ETAE_RS05125

14. methylenetetrahydrofolate reductase NADPH2 (METFR), EC 1.5.1.20
   5-Methyltetrahydrofolate + NADP+ <=> 2 H+ + 5,10-Methylenetetrahydrofolate + NADPH  (cytosol)
   Genes: ETAE_RS16295 or metF [WP_012850279.1]

15. Methylenetetrahydrofolate Dehydrogenase (NADP) (MTHFD), EC 1.5.1.5
   5,10-Methylenetetrahydrofolate + NADP+ <=> 5,10-Methenyltetrahydrofolate + NADPH  (cytosol)
   Genes: ETAE_RS12525 and ETAE_RS12525

16. aminomethyltransferase (FOMETR)
   5-formyltetrahydrofolate(2-) + H+ <=> H2O + 5,10-Methenyltetrahydrofolate  (cytosol)
   Genes: ETAE_RS05125 or purN [WP_012847949.1]

17. Methenyltetrahydrofolate Cyclohydrolase (MTHFC), EC 3.5.4.9
   H2O + 5,10-Methenyltetrahydrofolate <=> 10-Formyltetrahydrofolate + H+  (cytosol)
   Genes: (L1P05_RS08300 [WP_012848544.1] or ETAE_RS08025) or (ETAE_RS12525 and ETAE_RS12525)

18. rxn03005 (THFHL)
   N2-Formyl-N1-(5-phospho-D-ribosyl)glycinamide + 2 H+ + 5,6,7,8-Tetrahydrofolate <=> N1-(5-Phospho-D-ribosyl)glycinamide + H2O + 5,10-Methenyltetrahydrofolate  (cytosol)
   Genes: ETAE_RS05125 or purN [WP_012847949.1]

19. dihydropteroate synthase (FOLD3), EC 2.5.1.15
   2-Amino-4-hydroxy-6-hydroxymethyl-7,8-dihydropteridine diphosphate + 4-Aminobenzoate => Dihydropteroate + Diphosphate  (cytosol)
   Genes: 498217.4.369.peg

20. alkaline phosphatase (Dihydroneopterin) (AKP1), EC 3.1.3.1
   7,8-dihydroneopterin 3-triphosphate(4-) + 3 H2O => Dihydroneopterin + 2 H+ + 3 phosphate  (cytosol)
   Genes: phoA [WP_012849710.1] or ETAE_RS13480

21. dihydroneopterin aldolase (DHNPA), EC 4.1.2.25
   Dihydroneopterin => 2-Amino-4-hydroxy-6-hydroxymethyl-7,8-dihydropteridine + glycolaldehyde  (cytosol)
   Genes: 498217.4.426_7.peg

22. 2-amino-4-hydroxy-6-hydroxymethyldihydropteridine diphosphokinase (HPPK), EC 2.7.6.3
   2-Amino-4-hydroxy-6-hydroxymethyl-7,8-dihydropteridine + ATP => 2-Amino-4-hydroxy-6-hydroxymethyl-7,8-dihydropteridine diphosphate + AMP + H+  (cytosol)
   Genes: 498217.4.644.peg

23. Meso-diaminopimelate D-dehydrogenase (DAPMDH), EC 1.4.1.16
   meso-2,6-Diaminoheptanedioate + H2O + NADP+ <=> H+ + L-2-Amino-6-oxopimelate + NADPH + Ammonium  (cytosol)
   Genes: 498217.4.2691.peg

24. Dihydroneopterin triphosphate pyrophosphatase (DNTPPA), EC 3.6.1.-
   7,8-dihydroneopterin 3-triphosphate(4-) + H2O => Dihydroneopterin monophosphate + H+ + Diphosphate  (cytosol)

25. Dihydroneopterin monophosphate dephosphorylase (DNMPPA), EC 3.6.1.-
   Dihydroneopterin monophosphate + H2O => Dihydroneopterin + phosphate  (cytosol)

26. 5-Formethyltetrahydrofolate Cyclo-Ligase (FTHFCL), EC 6.3.3.2
   5-formyltetrahydrofolate(2-) + ATP => ADP + 5,10-Methenyltetrahydrofolate + phosphate  (cytosol)
   Genes: ETAE_RS13770 or L1P05_RS14165 [WP_012849770.1]

27. GTP 7, 8-8, 9-Dihydrolase (r0120), EC 3.5.4.16
   GTP + H2O => Formamidopyrimidine nucleoside triphosphate  (cytosol)
   Genes: ETAE_RS05505 or (adeD [WP_012850337.1] or ETAE_RS16605)

28. Formamidopyrimidine Nucleoside Triphosphate 7, 8-8, 9-Dihydrolase (r0775), EC 3.5.4.16
   Formamidopyrimidine nucleoside triphosphate + H2O => 2,5-Diaminopyrimidine nucleoside triphosphate + Formate + H+  (cytosol)
   Genes: ETAE_RS05505 or (ETAE_RS16605 or adeD [WP_012850337.1])

29. GTP 7, 8-8, 9-Dihydrolase (r0777), EC 3.5.4.16
   2,5-Diaminopyrimidine nucleoside triphosphate => 2,5-Diamino-6-(5-triphosphoryl-3,4-trihydroxy-2-oxopentyl)- amino-4-oxopyrimidine  (cytosol)
   Genes: ETAE_RS05505 or (ETAE_RS16605 or adeD [WP_012850337.1])

30. 2-Amino-4-Hydroxy-6- (Erythro-1, 2, 3-Trihydroxypropyl) Dihydropteridine Triphosphate 7, 8-8, 9-Dihydrolase (r0708), EC 3.5.4.16
   7,8-dihydroneopterin 3-triphosphate(4-) + H2O => 2,5-Diamino-6-(5-triphosphoryl-3,4-trihydroxy-2-oxopentyl)- amino-4-oxopyrimidine  (cytosol)
   Genes: ETAE_RS05505 or (adeD [WP_012850337.1] or ETAE_RS16605)